L-lysine biosynthesis via DAP pathway in Brevibacterium linens

Class: Amino-acid biosynthesis. Proteins placed by automatic annotation (unreviewed entries).

Sub-pathway: (S)-tetrahydrodipicolinate from L-aspartate
Step 1 of 4: aspartate kinase (EC 2.7.2.4). Genes: AE0388_2714 (A0A0B9A0R6)
  L-aspartate + ATP = 4-phospho-L-aspartate + ADP [RHEA:23776]
Step 2 of 4: aspartate-semialdehyde dehydrogenase (EC 1.2.1.11). Genes: asd (AE0388_2715, A0A0B9A081)
  L-aspartate 4-semialdehyde + phosphate + NADP(+) = 4-phospho-L-aspartate + NADPH + H(+) [RHEA:24284]
Step 3 of 4: 4-hydroxy-tetrahydrodipicolinate synthase (EC 4.3.3.7). Genes: dapA (AE0388_0387, A0A0B9A5D3)
  L-aspartate 4-semialdehyde + pyruvate = (2S,4S)-4-hydroxy-2,3,4,5-tetrahydrodipicolinate + H2O + H(+) [RHEA:34171]
Step 4 of 4: 4-hydroxy-tetrahydrodipicolinate reductase (EC 1.17.1.8). Genes: dapB (AE0388_0379, A0A0B9AEC2)
  (S)-2,3,4,5-tetrahydrodipicolinate + NAD(+) + H2O = (2S,4S)-4-hydroxy-2,3,4,5-tetrahydrodipicolinate + NADH + H(+) [RHEA:35323]
  (S)-2,3,4,5-tetrahydrodipicolinate + NADP(+) + H2O = (2S,4S)-4-hydroxy-2,3,4,5-tetrahydrodipicolinate + NADPH + H(+) [RHEA:35331]

Sub-pathway: LL-2,6-diaminopimelate from (S)-tetrahydrodipicolinate (succinylase route)
Step 1 of 3: 2,3,4,5-tetrahydropyridine-2,6-dicarboxylate N-succinyltransferase (EC 2.3.1.117). Genes: dapD (AE0388_2355, A0A0B8ZZ92)
  (S)-2,3,4,5-tetrahydrodipicolinate + succinyl-CoA + H2O = (S)-2-succinylamino-6-oxoheptanedioate + CoA [RHEA:17325]

Sub-pathway: DL-2,6-diaminopimelate from LL-2,6-diaminopimelate
Step 1 of 1: diaminopimelate epimerase (EC 5.1.1.7). Genes: dapF (AE0388_0409, A0A0B9AEE9)
  (2S,6S)-2,6-diaminopimelate = meso-2,6-diaminopimelate [RHEA:15393]

Sub-pathway: L-lysine from DL-2,6-diaminopimelate
Step 1 of 1: diaminopimelate decarboxylase (EC 4.1.1.20). Genes: lysA (AE0388_2407, A0A0B9AM84)
  meso-2,6-diaminopimelate + H(+) = L-lysine + CO2 [RHEA:15101]
